Protein homeostasis > proteolysis > protease inhibitor activities > Cystatin protease inhibitor
Solanum lycopersicum, MapMan bin assignment (MapMan store resource 539)

Identifier: 19.4.6.5
Parent bin: Protein homeostasis > proteolysis > protease inhibitor activities

Genes assigned to this bin (10):
LOC101257951, LOC543570, LTC, Solyc11g012385, Solyc12g098607, Solyc04g014780, LOC101243640, LOC138349179, LOC543632, LOC101249175
